A KEGG organism pathway
Organism: Companilactobacillus allii (Prokaryotes > Bacteria > Bacilli > Companilactobacillus)
Genes are placed on KEGG's reference pathway by orthology. The organism may not use every step.
Only part of this genome's gene assignments is listed here.

[Reactions]
  D-Alanine + (DAG)1 (Glc)2 (GlcNAc)1 (Gro)2 (*)1 (P)2 => (Ala)1 (DAG)1 (Glc)2 (GlcNAc)1 (Gro)2 (*)1 (P)2. ATP + D-Alanine + G13185 <=> AMP + Diphosphate + G13186 (R12812, EC 6.1.1.13). Catalysed by membrane protein involved in D-alanine export: BTM29_01415; D-alanine--poly(phosphoribitol) ligase subunit 2: BTM29_01410.
  D-Alanine + (DAG)1 (Gal)2 (Glc)1 (Gro)2 (*)1 (P)2 => (Ala)1 (DAG)1 (Gal)2 (Glc)1 (Gro)2 (*)1 (P)2. ATP + D-Alanine + G13192 <=> AMP + Diphosphate + G13193 (R12904, EC 6.1.1.13). Catalysed by membrane protein involved in D-alanine export: BTM29_01415; D-alanine--poly(phosphoribitol) ligase subunit 2: BTM29_01410.
  N-Acetyl-alpha-D-glucosaminyl-diphospho-ditrans,octacis-undecaprenol + UDP-N-acetyl-D-mannosamine => N-Acetyl-beta-D-mannosaminyl-(1->4)-N-acetyl-alpha-D-glucosaminyl-diphospho-ditrans,octacis-undecaprenol. UDP-N-acetyl-D-mannosamine + N-Acetyl-alpha-D-glucosaminyl-diphospho-ditrans,octacis-undecaprenol <=> N-Acetyl-beta-D-mannosaminyl-(1->4)-N-acetyl-alpha-D-glucosaminyl-diphospho-ditrans,octacis-undecaprenol + UDP (R06129, EC 2.4.1.187). Catalysed by N-acetylglucosaminyldiphosphoundecaprenol N-acetyl-beta-D-mannosaminyltransferase: BTM29_05830.
  D-Alanine + alpha-Glycosylated WTA => (Ala)1 (Glc)1 (GlcNAc)1 (Gro)2 (ManNAc)1 (*)1 (P)2 (PP-Und)1. ATP + D-Alanine + alpha-Glycosylated WTA <=> AMP + Diphosphate + G13180 (R12863, EC 6.1.1.13). Catalysed by membrane protein involved in D-alanine export: BTM29_01415; D-alanine--poly(phosphoribitol) ligase subunit 2: BTM29_01410.
  D-Alanine + beta-Glycosylated WTA => (Ala)1 (Glc)1 (GlcNAc)1 (Gro)1 (ManNAc)1 (Rib-ol)2 (*)1 (P)3 (PP-Und)1. ATP + D-Alanine + beta-Glycosylated WTA <=> AMP + Diphosphate + G13171 (R12867, EC 6.1.1.13). Catalysed by membrane protein involved in D-alanine export: BTM29_01415; D-alanine--poly(phosphoribitol) ligase subunit 2: BTM29_01410.
  D-Alanine + alpha-O-GlcNAcylated WTA => (Ala)1 (GlcNAc)2 (Gro)2 (ManNAc)1 (Rib-ol)1 (*)1 (P)3 (PP-Und)1. ATP + D-Alanine + alpha-O-GlcNAcylated WTA <=> AMP + Diphosphate + G13175 (R12871, EC 6.1.1.13). Catalysed by membrane protein involved in D-alanine export: BTM29_01415; D-alanine--poly(phosphoribitol) ligase subunit 2: BTM29_01410.
  D-Alanine + beta-O-GlcNAcylated WTA => (Ala)1 (GlcNAc)2 (Gro)2 (ManNAc)1 (Rib-ol)1 (*)1 (P)3 (PP-Und)1. ATP + D-Alanine + beta-O-GlcNAcylated WTA <=> AMP + Diphosphate + G13177 (R12873, EC 6.1.1.13). Catalysed by membrane protein involved in D-alanine export: BTM29_01415; D-alanine--poly(phosphoribitol) ligase subunit 2: BTM29_01410.
  D-Alanine + (GlcNAc)2 (Gro)2 (ManNAc)1 (Rib-ol)1 (*)1 (P)3 (PP-Und)1 => (Ala)1 (GlcNAc)2 (Gro)2 (ManNAc)1 (Rib-ol)1 (*)1 (P)3 (PP-Und)1. ATP + D-Alanine + G13178 <=> AMP + Diphosphate + G13179 (R12875, EC 6.1.1.13). Catalysed by membrane protein involved in D-alanine export: BTM29_01415; D-alanine--poly(phosphoribitol) ligase subunit 2: BTM29_01410.
  Phosphatidylglycerol + Glc2-DAG => GroP-Glc2DAG. Phosphatidylglycerol + Glc2-DAG <=> 1,2-Diacyl-sn-glycerol + GroP-Glc2DAG (R12900, EC 2.7.8.20). Catalysed by lipoteichoic acid synthase: BTM29_12160.
  Phosphatidylglycerol + GroP-Glc2DAG => Polyglycerolphosphate lipoteichoic acid. n Phosphatidylglycerol + GroP-Glc2DAG <=> n 1,2-Diacyl-sn-glycerol + Polyglycerolphosphate lipoteichoic acid (R12901). Catalysed by lipoteichoic acid synthase: BTM29_12160.
  Phosphatidylglycerol + GroP-Gal-Glc-DAG => Polyglycerolphosphate lipoteichoic acid. n Phosphatidylglycerol + GroP-Gal-Glc-DAG <=> n 1,2-Diacyl-sn-glycerol + Polyglycerolphosphate lipoteichoic acid (R12813). Catalysed by lipoteichoic acid synthase: BTM29_12160.

This pathway is Teichoic acid biosynthesis - Companilactobacillus allii.
KEGG pathway lalw00552
Class: Metabolism > Glycan biosynthesis and metabolism
